CDP-diacylglycerol biosynthesis in Phaeocystidibacter luteus

Class: Phospholipid metabolism. Proteins placed by automatic annotation (unreviewed entries).

Sub-pathway: CDP-diacylglycerol from sn-glycerol 3-phosphate
Step 3 of 3: phosphatidate cytidylyltransferase (EC 2.7.7.41). Genes: F8C67_13115 (A0A6N6RDG7)
  a 1,2-diacyl-sn-glycero-3-phosphate + CTP + H(+) = a CDP-1,2-diacyl-sn-glycerol + diphosphate [RHEA:16229]
